Pathway: RNA polymerase - Parasedimentitalea marina
KEGG pathway sedi03020
Organism: Parasedimentitalea marina (Prokaryotes > Bacteria > Alphaproteobacteria > Parasedimentitalea)
Genes are placed on KEGG's reference pathway by orthology. The organism may not use every step.
Class: Genetic Information Processing > Transcription

Genes:
- rpoB (EBB79_17925): DNA-directed RNA polymerase subunit beta [K03043; EC 2.7.7.6]
- rpoC (EBB79_17920): DNA-directed RNA polymerase subunit beta' [K03046; EC 2.7.7.6]
- EBB79_01445: DNA-directed RNA polymerase subunit alpha [K03040; EC 2.7.7.6]
- EBB79_01050: DNA-directed RNA polymerase subunit omega [K03060; EC 2.7.7.6]
